Pathway: Metabolism of xenobiotics by cytochrome P450 - Ahaetulla prasina (Asian vine snake)
KEGG pathway apri00980
Organism: Ahaetulla prasina (Asian vine snake) (Eukaryotes > Animals > Reptiles > Squamata)
Derived from the reference map by orthology, which does not show that the pathway is active here.
Class: Metabolism > Xenobiotics biodegradation and metabolism

## Reactions
Naphthalene => (1S,2R)-Naphthalene 1,2-oxide + (1R,2S)-Naphthalene 1,2-oxide. Naphthalene + NADPH + Oxygen + H+ <=> (1R,2S)-Naphthalene 1,2-oxide + NADP+ + H2O (R07000, EC 1.14.14.1). Catalysed by cytochrome P450 family 2 subfamily F: 131204540.
(1R,2S)-Naphthalene 1,2-oxide => (1R)-Hydroxy-(2R)-glutathionyl-1,2-dihydronaphthalene. (1R,2S)-Naphthalene 1,2-oxide + Glutathione <=> (1R)-Hydroxy-(2R)-glutathionyl-1,2-dihydronaphthalene (R07002, EC 2.5.1.18). Catalysed by glutathione S-transferase: 131185874, 131185875, MGST3 (131194643), 131195391, 131195403, 131195422, 131195823, 131195825, 131200615, 131200616, MGST1 (131202178); glutathione S-transferase kappa 1: GSTK1 (131190161); glutathione S-transferase P: GSTP1 (131183944).
(1R,2S)-Naphthalene 1,2-oxide => 1,2-Dihydronaphthalene-1,2-diol. (1R,2S)-Naphthalene 1,2-oxide + H2O <=> 1,2-Dihydronaphthalene-1,2-diol (R07013, EC 3.3.2.9). Catalysed by microsomal epoxide hydrolase: EPHX1 (131188013).
1,2-Dihydronaphthalene-1,2-diol => Naphthalene-1,2-diol. 1,2-Dihydronaphthalene-1,2-diol + NADP+ <=> Naphthalene-1,2-diol + NADPH + H+ (R07015, EC 1.3.1.20). Catalysed by dihydrodiol dehydrogenase / D-xylose 1-dehydrogenase (NADP): DHDH (131197038).
(1S,2R)-Naphthalene 1,2-oxide => (1R)-Glutathionyl-(2R)-hydroxy-1,2-dihydronaphthalene. (1S,2R)-Naphthalene 1,2-oxide + Glutathione <=> (1R)-Glutathionyl-(2R)-hydroxy-1,2-dihydronaphthalene (R07003, EC 2.5.1.18). Catalysed by glutathione S-transferase: 131185874, 131185875, MGST3, 131195391, 131195403, 131195422, 131195823, 131195825, 131200615, 131200616, MGST1; glutathione S-transferase kappa 1: GSTK1; glutathione S-transferase P: GSTP1.
(1S,2R)-Naphthalene 1,2-oxide => (1S)-Hydroxy-(2S)-glutathionyl-1,2-dihydronaphthalene. (1S,2R)-Naphthalene 1,2-oxide + Glutathione <=> (1S)-Hydroxy-(2S)-glutathionyl-1,2-dihydronaphthalene (R07004, EC 2.5.1.18). Catalysed by glutathione S-transferase: 131185874, 131185875, MGST3, 131195391, 131195403, 131195422, 131195823, 131195825, 131200615, 131200616, MGST1; glutathione S-transferase kappa 1: GSTK1; glutathione S-transferase P: GSTP1.
(1S,2R)-Naphthalene 1,2-oxide => 1,2-Dihydronaphthalene-1,2-diol. (1S,2R)-Naphthalene 1,2-oxide + H2O <=> 1,2-Dihydronaphthalene-1,2-diol (R07014, EC 3.3.2.9). Catalysed by microsomal epoxide hydrolase: EPHX1.
Naphthalene => (1S,2R)-Naphthalene 1,2-oxide + (1R,2S)-Naphthalene 1,2-oxide. Naphthalene + NADPH + Oxygen + H+ <=> (1S,2R)-Naphthalene 1,2-oxide + NADP+ + H2O (R07001, EC 1.14.14.1). Catalysed by cytochrome P450 family 2 subfamily F: 131204540.
1-Nitronaphthalene-7,8-oxide => 1-Nitro-7-hydroxy-8-glutathionyl-7,8-dihydronaphthalene. 1-Nitronaphthalene-7,8-oxide + Glutathione <=> 1-Nitro-7-hydroxy-8-glutathionyl-7,8-dihydronaphthalene (R07023, EC 2.5.1.18). Catalysed by glutathione S-transferase: 131185874, 131185875, MGST3, 131195391, 131195403, 131195422, 131195823, 131195825, 131200615, 131200616, MGST1; glutathione S-transferase kappa 1: GSTK1; glutathione S-transferase P: GSTP1.
1-Nitronaphthalene-7,8-oxide => 1-Nitro-7-glutathionyl-8-hydroxy-7,8-dihydronaphthalene. 1-Nitronaphthalene-7,8-oxide + Glutathione <=> 1-Nitro-7-glutathionyl-8-hydroxy-7,8-dihydronaphthalene (R07024, EC 2.5.1.18). Catalysed by glutathione S-transferase: 131185874, 131185875, MGST3, 131195391, 131195403, 131195422, 131195823, 131195825, 131200615, 131200616, MGST1; glutathione S-transferase kappa 1: GSTK1; glutathione S-transferase P: GSTP1.
1-Nitronaphthalene-5,6-oxide => 1-Nitro-5-hydroxy-6-glutathionyl-5,6-dihydronaphthalene. 1-Nitronaphthalene-5,6-oxide + Glutathione <=> 1-Nitro-5-hydroxy-6-glutathionyl-5,6-dihydronaphthalene (R07025, EC 2.5.1.18). Catalysed by glutathione S-transferase: 131185874, 131185875, MGST3, 131195391, 131195403, 131195422, 131195823, 131195825, 131200615, 131200616, MGST1; glutathione S-transferase kappa 1: GSTK1; glutathione S-transferase P: GSTP1.
1-Nitronaphthalene-5,6-oxide => 1-Nitro-5-glutathionyl-6-hydroxy-5,6-dihydronaphthalene. 1-Nitronaphthalene-5,6-oxide + Glutathione <=> 1-Nitro-5-glutathionyl-6-hydroxy-5,6-dihydronaphthalene (R07026, EC 2.5.1.18). Catalysed by glutathione S-transferase: 131185874, 131185875, MGST3, 131195391, 131195403, 131195422, 131195823, 131195825, 131200615, 131200616, MGST1; glutathione S-transferase kappa 1: GSTK1; glutathione S-transferase P: GSTP1.
1-Nitronaphthalene-5,6-oxide => 1-Nitro-5,6-dihydroxy-dihydronaphthalene. 1-Nitronaphthalene-5,6-oxide + H2O <=> 1-Nitro-5,6-dihydroxy-dihydronaphthalene (R07027, EC 3.3.2.9). Catalysed by microsomal epoxide hydrolase: EPHX1.
Bromobenzene-3,4-oxide => 3,4-Dihydro-3-hydroxy-4-S-glutathionyl bromobenzene. Bromobenzene-3,4-oxide + Glutathione <=> 3,4-Dihydro-3-hydroxy-4-S-glutathionyl bromobenzene (R07069, EC 2.5.1.18). Catalysed by glutathione S-transferase: 131185874, 131185875, MGST3, 131195391, 131195403, 131195422, 131195823, 131195825, 131200615, 131200616, MGST1; glutathione S-transferase kappa 1: GSTK1; glutathione S-transferase P: GSTP1.
Bromobenzene-3,4-oxide => Bromobenzene-3,4-dihydrodiol. Bromobenzene-3,4-oxide + H2O <=> Bromobenzene-3,4-dihydrodiol (R07071, EC 3.3.2.9). Catalysed by microsomal epoxide hydrolase: EPHX1.
Bromobenzene-2,3-oxide => 2,3-Dihydro-2-S-glutathionyl-3-hydroxy bromobenzene. Bromobenzene-2,3-oxide + Glutathione <=> 2,3-Dihydro-2-S-glutathionyl-3-hydroxy bromobenzene (R07070, EC 2.5.1.18). Catalysed by glutathione S-transferase: 131185874, 131185875, MGST3, 131195391, 131195403, 131195422, 131195823, 131195825, 131200615, 131200616, MGST1; glutathione S-transferase kappa 1: GSTK1; glutathione S-transferase P: GSTP1.
Bromobenzene-2,3-oxide => Bromobenzene-2,3-dihydrodiol. Bromobenzene-2,3-oxide + H2O <=> Bromobenzene-2,3-dihydrodiol (R07072, EC 3.3.2.9). Catalysed by microsomal epoxide hydrolase: EPHX1.
Benzo[a]pyrene => Benzo[a]pyrene-4,5-oxide + Benzo[a]pyrene-9,10-oxide + Benzo[a]pyrene-7,8-oxide. Benzo[a]pyrene + NADPH + Oxygen + H+ <=> Benzo[a]pyrene-9,10-oxide + NADP+ + H2O (R07079, EC 1.14.14.1). Catalysed by cytochrome P450 family 1 subfamily B1: 131188812.
Benzo[a]pyrene-7,8-oxide => Benzo[a]pyrene-7,8-dihydrodiol. Benzo[a]pyrene-7,8-oxide + H2O <=> Benzo[a]pyrene-7,8-dihydrodiol (R07082, EC 3.3.2.9). Catalysed by microsomal epoxide hydrolase: EPHX1.
Benzo[a]pyrene-7,8-dihydrodiol => 7,8-Dihydro-7-hydroxy-8-S-glutathionyl-benzo[a]pyrene. Benzo[a]pyrene-7,8-dihydrodiol + Glutathione <=> 7,8-Dihydro-7-hydroxy-8-S-glutathionyl-benzo[a]pyrene + H2O (R07084, EC 2.5.1.18). Catalysed by glutathione S-transferase: 131185874, 131185875, MGST3, 131195391, 131195403, 131195422, 131195823, 131195825, 131200615, 131200616, MGST1; glutathione S-transferase kappa 1: GSTK1; glutathione S-transferase P: GSTP1.
Benzo[a]pyrene-7,8-dihydrodiol => Benzo[a]pyrene-7,8-dihydrodiol-9,10-oxide. Benzo[a]pyrene-7,8-dihydrodiol + NADPH + Oxygen + H+ <=> Benzo[a]pyrene-7,8-dihydrodiol-9,10-oxide + NADP+ + H2O (R07085, EC 1.14.14.1). Catalysed by cytochrome P450 family 1 subfamily B1: 131188812.
9-Hydroxybenzo[a]pyrene => 9-Hydroxybenzo[a]pyrene-4,5-oxide. 9-Hydroxybenzo[a]pyrene + NADPH + Oxygen + H+ <=> 9-Hydroxybenzo[a]pyrene-4,5-oxide + NADP+ + H2O (R07087, EC 1.14.14.1). Catalysed by cytochrome P450 family 1 subfamily B1: 131188812.
Benzo[a]pyrene-4,5-oxide => 4,5-Dihydro-4-hydroxy-5-S-glutathionyl-benzo[a]pyrene. Benzo[a]pyrene-4,5-oxide + Glutathione <=> 4,5-Dihydro-4-hydroxy-5-S-glutathionyl-benzo[a]pyrene (R07083, EC 2.5.1.18). Catalysed by glutathione S-transferase: 131185874, 131185875, MGST3, 131195391, 131195403, 131195422, 131195823, 131195825, 131200615, 131200616, MGST1; glutathione S-transferase kappa 1: GSTK1; glutathione S-transferase P: GSTP1.
Benzo[a]pyrene => Benzo[a]pyrene-4,5-oxide + Benzo[a]pyrene-9,10-oxide + Benzo[a]pyrene-7,8-oxide. Benzo[a]pyrene + NADPH + Oxygen + H+ <=> Benzo[a]pyrene-7,8-oxide + NADP+ + H2O (R07080, EC 1.14.14.1). Catalysed by cytochrome P450 family 1 subfamily B1: 131188812.
Benzo[a]pyrene => Benzo[a]pyrene-4,5-oxide + Benzo[a]pyrene-9,10-oxide + Benzo[a]pyrene-7,8-oxide. Benzo[a]pyrene + NADPH + Oxygen + H+ <=> Benzo[a]pyrene-4,5-oxide + NADP+ + H2O (R07081, EC 1.14.14.1). Catalysed by cytochrome P450 family 1 subfamily B1: 131188812.
2,2-Dichloroacetaldehyde => S-(2,2-Dichloro-1-hydroxy)ethyl glutathione. 2,2-Dichloroacetaldehyde + Glutathione <=> S-(2,2-Dichloro-1-hydroxy)ethyl glutathione (R07091, EC 2.5.1.18). Catalysed by glutathione S-transferase: 131185874, 131185875, MGST3, 131195391, 131195403, 131195422, 131195823, 131195825, 131200615, 131200616, MGST1; glutathione S-transferase kappa 1: GSTK1; glutathione S-transferase P: GSTP1.
1,1-Dichloroethylene epoxide => 2-(S-Glutathionyl)acetyl chloride. 1,1-Dichloroethylene epoxide + Glutathione <=> 2-(S-Glutathionyl)acetyl chloride + Hydrochloric acid (R07092, EC 2.5.1.18). Catalysed by glutathione S-transferase: 131185874, 131185875, MGST3, 131195391, 131195403, 131195422, 131195823, 131195825, 131200615, 131200616, MGST1; glutathione S-transferase kappa 1: GSTK1; glutathione S-transferase P: GSTP1.
2-(S-Glutathionyl)acetyl chloride => 2-(S-Glutathionyl)acetyl glutathione. 2-(S-Glutathionyl)acetyl chloride + Glutathione <=> 2-(S-Glutathionyl)acetyl glutathione + Hydrochloric acid (R07094, EC 2.5.1.18). Catalysed by glutathione S-transferase: 131185874, 131185875, MGST3, 131195391, 131195403, 131195422, 131195823, 131195825, 131200615, 131200616, MGST1; glutathione S-transferase kappa 1: GSTK1; glutathione S-transferase P: GSTP1.
Chloroacetyl chloride => S-(2-Chloroacetyl)glutathione. Chloroacetyl chloride + Glutathione <=> S-(2-Chloroacetyl)glutathione + Hydrochloric acid (R07093, EC 2.5.1.18). Catalysed by glutathione S-transferase: 131185874, 131185875, MGST3, 131195391, 131195403, 131195422, 131195823, 131195825, 131200615, 131200616, MGST1; glutathione S-transferase kappa 1: GSTK1; glutathione S-transferase P: GSTP1.
Chloral hydrate => Trichloroethanol. Chloral hydrate + NADH + H+ <=> Trichloroethanol + NAD+ + H2O (R07105, EC 1.1.1.1). Catalysed by S-(hydroxymethyl)glutathione dehydrogenase / alcohol dehydrogenase: 131202862; alcohol dehydrogenase 1/7: 131203427, 131203428.
Trichloroethanol <=> Trichloroethanol glucuronide. Trichloroethanol + UDP-glucuronate <=> Trichloroethanol glucuronide + UDP (R07106, EC 2.4.1.17). Catalysed by glucuronosyltransferase: 131198482.
Trichloroethene => S-(1,2-Dichlorovinyl)glutathione. Trichloroethene + Glutathione <=> S-(1,2-Dichlorovinyl)glutathione + Hydrochloric acid (R07100, EC 2.5.1.18). Catalysed by glutathione S-transferase: 131185874, 131185875, MGST3, 131195391, 131195403, 131195422, 131195823, 131195825, 131200615, 131200616, MGST1; glutathione S-transferase kappa 1: GSTK1; glutathione S-transferase P: GSTP1.
2-Bromoacetaldehyde => S-(Formylmethyl)glutathione. 2-Bromoacetaldehyde + Glutathione <=> S-(Formylmethyl)glutathione + Hydrobromic acid (R07116, EC 2.5.1.18). Catalysed by glutathione S-transferase: 131185874, 131185875, MGST3, 131195391, 131195403, 131195422, 131195823, 131195825, 131200615, 131200616, MGST1; glutathione S-transferase kappa 1: GSTK1; glutathione S-transferase P: GSTP1.
1,2-Dibromoethane => Glutathione episulfonium ion. 1,2-Dibromoethane + Glutathione + H+ <=> Glutathione episulfonium ion + 2 Hydrobromic acid (R07113, EC 2.5.1.18). Catalysed by glutathione S-transferase: 131185874, 131185875, MGST3, 131195391, 131195403, 131195422, 131195823, 131195825, 131200615, 131200616, MGST1; glutathione S-transferase kappa 1: GSTK1; glutathione S-transferase P: GSTP1.
Aflatoxin M1 => Aflatoxin-M1-8,9-epoxide. Aflatoxin M1 + Oxygen + NADPH + H+ <=> Aflatoxin-M1-8,9-epoxide + H2O + NADP+ (R09406, EC 1.14.14.1). Catalysed by cytochrome P450 family 2 subfamily A13: 131204543.
Aflatoxin B1 => Aflatoxin B1-exo-8,9-epoxide. Aflatoxin B1 + Oxygen + NADPH + H+ <=> Aflatoxin B1-exo-8,9-epoxide + H2O + NADP+ (R09408, EC 1.14.14.1). Catalysed by cytochrome P450 family 2 subfamily A13: 131204543.
Aflatoxin B1-exo-8,9-epoxide => Aflatoxin B1exo-8,9-epoxide-GSH. Aflatoxin B1-exo-8,9-epoxide + Glutathione <=> Aflatoxin B1exo-8,9-epoxide-GSH (R09409, EC 2.5.1.18). Catalysed by glutathione S-transferase: 131185874, 131185875, MGST3, 131195391, 131195403, 131195422, 131195823, 131195825, 131200615, 131200616, MGST1; glutathione S-transferase kappa 1: GSTK1; glutathione S-transferase P: GSTP1.
Aflatoxin B1-exo-8,9-epoxide => Aflatoxin B1 diol. Aflatoxin B1-exo-8,9-epoxide + H2O <=> Aflatoxin B1 diol (R09410, EC 3.3.2.9). Catalysed by microsomal epoxide hydrolase: EPHX1.
Aflatoxin B1 dialdehyde <=> 1,2,3,4-Tetrahydro-alpha,7-dihydroxy-beta-(hydroxymethyl)-9-methoxy-3,4-dioxocyclopenta[c][1]benzopyran-6-propanal (R09412). Catalysed by aflatoxin B1 aldehyde reductase: AKR7A2 (131187029).
1,2,3,4-Tetrahydro-alpha,7-dihydroxy-beta-(hydroxymethyl)-9-methoxy-3,4-dioxocyclopenta[c][1]benzopyran-6-propanal <=> 6-[2,3-Dihydroxy-1-(hydroxymethyl)propyl]-1,2-dihydro-7-hydroxy-9-methoxy-cyclopenta[c][1]benzopyran-3,4-dione (R09414). Catalysed by aflatoxin B1 aldehyde reductase: AKR7A2.
Aflatoxin B1 dialdehyde <=> alpha-(1,2-Dihydroxyethyl)-1,2,3,4-tetrahydro-7-hydroxy-9-methoxy-3,4-dioxocyclopenta[c][1]benzopyran-6-acetaldehyde (R09413). Catalysed by aflatoxin B1 aldehyde reductase: AKR7A2.
alpha-(1,2-Dihydroxyethyl)-1,2,3,4-tetrahydro-7-hydroxy-9-methoxy-3,4-dioxocyclopenta[c][1]benzopyran-6-acetaldehyde <=> 6-[2,3-Dihydroxy-1-(hydroxymethyl)propyl]-1,2-dihydro-7-hydroxy-9-methoxy-cyclopenta[c][1]benzopyran-3,4-dione (R09415). Catalysed by aflatoxin B1 aldehyde reductase: AKR7A2.
7,12-Dimethylbenz[a]anthracene => 1a,11b-Dihydro-4,9-dimethylbenz[a]anthra[3,4-b]oxirene. 7,12-Dimethylbenz[a]anthracene + Oxygen + NADPH + H+ <=> 1a,11b-Dihydro-4,9-dimethylbenz[a]anthra[3,4-b]oxirene + H2O + NADP+ (R09416, EC 1.14.14.1). Catalysed by cytochrome P450 family 1 subfamily B1: 131188812.
1a,11b-Dihydro-4,9-dimethylbenz[a]anthra[3,4-b]oxirene => trans-3,4-Dihydro-3,4-dihydroxy-7,12-dimethylbenz[a]anthracene. 1a,11b-Dihydro-4,9-dimethylbenz[a]anthra[3,4-b]oxirene + H2O <=> trans-3,4-Dihydro-3,4-dihydroxy-7,12-dimethylbenz[a]anthracene (R09417, EC 3.3.2.9). Catalysed by microsomal epoxide hydrolase: EPHX1.
trans-3,4-Dihydro-3,4-dihydroxy-7,12-dimethylbenz[a]anthracene => (1aalpha,2beta,3alpha,11calpha)-1a,2,3,11c-Tetrahydro-6,11-dimethylbenzo[6,7]phenanthro[3,4-b]oxirene-2,3-diol. trans-3,4-Dihydro-3,4-dihydroxy-7,12-dimethylbenz[a]anthracene + Oxygen + NADPH + H+ <=> (1aalpha,2beta,3alpha,11calpha)-1a,2,3,11c-Tetrahydro-6,11-dimethylbenzo[6,7]phenanthro[3,4-b]oxirene-2,3-diol + H2O + NADP+ (R09418, EC 1.14.14.1). Catalysed by cytochrome P450 family 1 subfamily B1: 131188812.
4-(N-Nitrosomethylamino)-1-(3-pyridyl)-1-butanone => 4-(Methylnitrosamino)-1-(3-pyridyl)-1-butanol. 4-(N-Nitrosomethylamino)-1-(3-pyridyl)-1-butanone + NADPH + H+ <=> 4-(Methylnitrosamino)-1-(3-pyridyl)-1-butanol + NADP+ (R09420, EC 1.1.1.146, 1.1.1.184). Catalysed by carbonyl reductase 1: 131200260; corticosteroid 11-beta-dehydrogenase isozyme 1: 131185787.
4-(Methylnitrosamino)-1-(3-pyridyl)-1-butanol => 1-(Methylnitrosoamino)-4-(3-pyridinyl)-1,4-butanediol. 4-(Methylnitrosamino)-1-(3-pyridyl)-1-butanol + Oxygen + NADPH + H+ <=> 1-(Methylnitrosoamino)-4-(3-pyridinyl)-1,4-butanediol + H2O + NADP+ (R09424, EC 1.14.14.1). Catalysed by cytochrome P450 family 2 subfamily A13: 131204543.
4-(Methylnitrosamino)-1-(3-pyridyl)-1-butanol => alpha-[3-[(Hydroxymethyl)nitrosoamino]propyl]-3-pyridinemethanol. 4-(Methylnitrosamino)-1-(3-pyridyl)-1-butanol + Oxygen + NADPH + H+ <=> alpha-[3-[(Hydroxymethyl)nitrosoamino]propyl]-3-pyridinemethanol + H2O + NADP+ (R09425, EC 1.14.14.1). Catalysed by cytochrome P450 family 2 subfamily A13: 131204543.
Links 4-(Methylnitrosamino)-1-(3-pyridyl)-1-butanol and 4-(Methylnitrosamino)-1-(3-pyridyl)-1-butanol glucuronide. 4-(Methylnitrosamino)-1-(3-pyridyl)-1-butanol + UDP-glucuronate <=> 4-(Methylnitrosamino)-1-(3-pyridyl)-1-butanol glucuronide + UDP (R09426, EC 2.4.1.17). Catalysed by glucuronosyltransferase: 131198482.
Links 4-(Methylnitrosamino)-1-(3-pyridyl)-1-butanol and NNAL-N-glucuronide. 4-(Methylnitrosamino)-1-(3-pyridyl)-1-butanol + UDP-glucuronate <=> NNAL-N-glucuronide + UDP (R09427, EC 2.4.1.17). Catalysed by glucuronosyltransferase: 131198482.
4-(N-Nitrosomethylamino)-1-(3-pyridyl)-1-butanone => 4-[(Hydroxymethyl)nitrosoamino]-1-(3-pyridinyl)-1-butanone. 4-(N-Nitrosomethylamino)-1-(3-pyridyl)-1-butanone + Oxygen + NADPH + H+ <=> 4-[(Hydroxymethyl)nitrosoamino]-1-(3-pyridinyl)-1-butanone + H2O + NADP+ (R09421, EC 1.14.14.1). Catalysed by cytochrome P450 family 2 subfamily A13: 131204543.
4-(N-Nitrosomethylamino)-1-(3-pyridyl)-1-butanone => 4-Hydroxy-4-(methylnitrosoamino)-1-(3-pyridinyl)-1-butanone. 4-(N-Nitrosomethylamino)-1-(3-pyridyl)-1-butanone + Oxygen + NADPH + H+ <=> 4-Hydroxy-4-(methylnitrosoamino)-1-(3-pyridinyl)-1-butanone + H2O + NADP+ (R09423, EC 1.14.14.1). Catalysed by cytochrome P450 family 2 subfamily A13: 131204543.
7,12-Dimethylbenz[a]anthracene => 7,12-Dimethylbenz[a]anthracene 5,6-oxide. 7,12-Dimethylbenz[a]anthracene + Oxygen + NADPH + H+ <=> 7,12-Dimethylbenz[a]anthracene 5,6-oxide + H2O + NADP+ (R09442, EC 1.14.14.1). Catalysed by cytochrome P450 family 1 subfamily B1: 131188812.
7,12-Dimethylbenz[a]anthracene 5,6-oxide => trans-5,6-Dihydro-5,6-dihydroxy-7,12-dimethylbenz[a]anthracene. 7,12-Dimethylbenz[a]anthracene 5,6-oxide + H2O <=> trans-5,6-Dihydro-5,6-dihydroxy-7,12-dimethylbenz[a]anthracene (R09443, EC 3.3.2.9). Catalysed by microsomal epoxide hydrolase: EPHX1.
